MapMan bin: Lipid metabolism > sphingolipid biosynthesis > glycosylinositol phosphorylceramide (GIPC) biosynthesis > inositol phosphorylceramide glucuronosyltransferase (IPUT1)
Species: Musa acuminata
Database: MapMan bin assignment (PLAZA 5.0)
Identifier: 5.4.14.2
Parent bin: Lipid metabolism > sphingolipid biosynthesis > glycosylinositol phosphorylceramide (GIPC) biosynthesis

Genes assigned to this bin (2):
- Ma05_g20920
- Ma11_g21170
